# Enzyme classification > EC_4 lyases > EC_4.3 carbon-nitrogen lyase

Organism: Lotus japonicus
Source: MapMan bin assignment (PLAZA 5.0)

Genes assigned to this bin (12):
- Lj6g0001715
- Lj3g0010353
- Lj1g0006320
- Lj3g0019380
- Lj4g0012402
- Lj3g0026966
- Lj4g0026169
- Lj4g0009572
- Lj1g0006761
- Lj1g0015702
- Lj4g0013356
- Lj3g0022134

Identifier: 50.4.3
Parent bin: Enzyme classification > EC_4 lyases
